EMBL GEMs Methylocaldum szegediense O 12: Transport, extracellular
Organism: Methylocaldum szegediense O 12
23 reactions and 8 genes.
The model file names no subsystems; reactions are grouped by the subsystem or pathway that their identifiers have in BiGG, VMH, KEGG or MetaCyc, so a group may be only a fragment of its pathway.

reaction | equation | compartment | EC | gene rule | PMID
ACALDt: Acetaldehyde reversible transport | Acetaldehyde [extracellular space] ⇌ Acetaldehyde [cytosol] | several | - | none (spontaneous) | -
ALAt2r: L alanine reversible transport via proton symport | L-Alanine [extracellular space] + H+ [extracellular space] ⇌ L-Alanine [cytosol] + H+ [cytosol] | several | - | WP_084161531.1 | -
ALAt4: Alanine-Sodium symporter | L-Alanine [extracellular space] + Sodium [extracellular space] → L-Alanine [cytosol] + Sodium [cytosol] | several | - | WP_084161531.1 | -
ARGt2r: L arganine reversible transport via proton symport | L-Arginine [extracellular space] + H+ [extracellular space] → L-Arginine [cytosol] + H+ [cytosol] | several | - | WP_026609427.1 | -
BUTt2r: Butyrate transport via proton symport, reversible | Butyrate (n-C4:0) [extracellular space] + H+ [extracellular space] ⇌ Butyrate (n-C4:0) [cytosol] + H+ [cytosol] | several | - | - | -
BZt: Benzoate transport (diffusion) | Benzoate [extracellular space] ⇌ Benzoate [cytosol] | several | - | none (spontaneous) | -
CHLt2: Choline transport via proton symport | Choline [extracellular space] + H+ [extracellular space] ⇌ Choline [cytosol] + H+ [cytosol] | several | - | - | -
CO2t: CO2 transporter via diffusion | CO2 [extracellular space] ⇌ CO2 [cytosol] | several | - | none (spontaneous) | -
DRIBabc: Deoxyribose transport via ABC system | ATP [cytosol] + H2O [cytosol] + Deoxyribose [extracellular space] → ADP [cytosol] + H+ [cytosol] + Phosphate [cytosol] + Deoxyribose [cytosol] | several | - | - | -
GLYALDt: Glyceraldehyde facilitated diffusion | D-Glyceraldehyde [extracellular space] ⇌ D-Glyceraldehyde [cytosol] | several | - | - | -
GLYt2r: Glycine reversible transport via proton symport | Glycine [extracellular space] + H+ [extracellular space] ⇌ Glycine [cytosol] + H+ [cytosol] | several | - | WP_084161531.1 | -
H2Ot: H2O transport via diffusion | H2O [extracellular space] ⇌ H2O [cytosol] | several | - | WP_084162183.1 (can also be spontaneous) | -
H2St | Hydrogen sulfide [extracellular space] ⇌ Hydrogen sulfide [cytosol] | several | - | none (spontaneous) | -
HXANt2r: Hypoxanthine reversible transport via proton symport | H+ [extracellular space] + Hypoxanthine [extracellular space] → H+ [cytosol] + Hypoxanthine [cytosol] | several | - | - | -
HYXNt: Hypoxanthine transport | Hypoxanthine [extracellular space] ⇌ Hypoxanthine [cytosol] | several | - | - | -
Kt2r: Potassium reversible transport  via proton symport | H+ [extracellular space] + Potassium [extracellular space] → H+ [cytosol] + Potassium [cytosol] | several | - | WP_026611818.1 | -
MEOHt2: Methanol diffusion | Methanol [extracellular space] ⇌ Methanol [cytosol] | several | - | - | -
NAt3_1: Sodium proton antiporter  HNA is 11 | Sodium [cytosol] + H+ [extracellular space] → H+ [cytosol] + Sodium [extracellular space] | several | - | WP_026610828.1 | -
NH4t: Ammonia reversible transport | Ammonium [extracellular space] ⇌ Ammonium [cytosol] | several | - | WP_026610077.1 (can also be spontaneous) | -
O2t: O2 transport  diffusion | O2 [extracellular space] ⇌ O2 [cytosol] | several | - | none (spontaneous) | -
PTRCORNt7: Putrescine/ornithine antiporter | Ornithine [cytosol] + Putrescine [extracellular space] ⇌ Putrescine [cytosol] + Ornithine [extracellular space] | several | - | WP_036269272.1 | -
SPMDt3: Spermidine transport out via proton antiport | Spermidine [cytosol] + H+ [extracellular space] → H+ [cytosol] + Spermidine [extracellular space] | several | - | WP_026609612.1 | -
XTSNt2: Xanthosine transport in via proton symport | H+ [extracellular space] + Xanthosine [extracellular space] ⇌ H+ [cytosol] + Xanthosine [cytosol] | several | - | - | -